Pimeloyl-CoA biosynthesis in Sporomusa malonica

Class: Metabolic intermediate metabolism. Proteins placed by automatic annotation (unreviewed entries).

Sub-pathway: pimeloyl-CoA from pimelate
Step 1 of 1: 6-carboxyhexanoate--CoA ligase (EC 6.2.1.14). Genes: bioW (SAMN04488500_109128, A0A1W2C4E4)
  heptanedioate + ATP + CoA = 6-carboxyhexanoyl-CoA + AMP + diphosphate [RHEA:14781]
